Pathway: Quorum sensing - Enterococcus dispar
KEGG pathway eds02024
Organism: Enterococcus dispar (Prokaryotes > Bacteria > Bacilli > Enterococcus)
Projected from a reference pathway through KEGG orthologs, so not all of it need apply to this organism.
Class: Cellular Processes > Cellular community - prokaryotes

Interactions and regulation (reference wiring, genes placed by orthology)
Key: -> activation, -| inhibition, => induced expression, =| repressed expression, --- binding, -+- dissociation, ..> indirect effect, -/- lost interaction, ... state change.
Oxygen -> PML78_09835 [ciaH]
PML78_09835 [ciaH] -> PML78_09840 [ciaR] (phosphorylation)
PML78_10315 [luxS] is linked to R-THMF (relation type not given)

Genes
PML78_10315: S-ribosylhomocysteine lyase [K07173; EC 4.4.1.21]
PML78_05235: 3-deoxy-7-phosphoheptulonate synthase [K01626; EC 2.5.1.54]
PML78_05910: glutamate decarboxylase [K01580; EC 4.1.1.15]
PML78_03855: APC family permease [K20265]
tyrP (PML78_05660): tyrosine-tyramine antiporter [K20265]
PML78_08350: amino acid permease [K20265]
PML78_11915: ABC transporter substrate-binding protein [K01999]
PML78_11920: branched-chain amino acid ABC transporter permease [K01997]
PML78_11925: branched-chain amino acid ABC transporter permease [K01998]
PML78_11930: ABC transporter ATP-binding protein [K01995]
PML78_11935: ABC transporter ATP-binding protein [K01996]
PML78_09835: HAMP domain-containing sensor histidine kinase [K14982; EC 2.7.13.3]
PML78_09840: response regulator transcription factor [K14983]
PML78_07440: peptide ABC transporter substrate-binding protein [K15580]
PML78_07450: peptide ABC transporter substrate-binding protein [K15580]
PML78_07430: ABC transporter permease [K15581]
PML78_07425: ABC transporter permease [K15582]
PML78_07420: ABC transporter ATP-binding protein [K15583]
PML78_07415: ATP-binding cassette domain-containing protein [K10823]
PML78_09345: oligopeptide ABC transporter substrate-binding protein [K02035]
PML78_09335: ABC transporter permease [K02033]
PML78_09340: ABC transporter permease [K02034]
PML78_09325: ABC transporter ATP-binding protein [K02031]
PML78_09330: ATP-binding cassette domain-containing protein [K02032]
lacD (PML78_02215): tagatose-bisphosphate aldolase [K01635; EC 4.1.2.40]
lacD (PML78_04990): tagatose-bisphosphate aldolase [K01635; EC 4.1.2.40]
yidC (PML78_03000): membrane protein insertase YidC [K03217]
PML78_07680: YidC/Oxa1 family membrane protein insertase [K03217]
PML78_08050: FMN-binding protein [K20379]
secE (PML78_10860): preprotein translocase subunit SecE [K03073]
secG (PML78_11825): preprotein translocase subunit SecG [K03075]
secY (PML78_09230): preprotein translocase subunit SecY [K03076]
yajC (PML78_09970): preprotein translocase subunit YajC [K03210]
yajC (PML78_10875): preprotein translocase subunit YajC [K03210]
secA (PML78_03280): preprotein translocase subunit SecA [K03070; EC 7.4.2.8]
ftsY (PML78_09365): signal recognition particle-docking protein FtsY [K03110]
ffh (PML78_12080): signal recognition particle protein [K03106; EC 3.6.5.4]
